One subsystem of EMBL GEMs Nioella nitratireducens SSW136, a genome-scale metabolic model of Nioella nitratireducens SSW136: 78 reactions and 4 genes.
The model file names no subsystems; reactions are grouped by the subsystem or pathway that their identifiers have in BiGG, VMH, KEGG or MetaCyc, so a group may be only a fragment of its pathway.

1. (R)-Propane-1,2-diol transport via diffusion (extracellular to periplasm)
   (R)-Propane-1,2-diol [extracellular space] <=> (R)-Propane-1,2-diol [periplasm]

2. 23cAMP transport via diffusion (extracellular to periplasm)
   2',3'-Cyclic AMP [extracellular space] <=> 2',3'-Cyclic AMP [periplasm]

3. 23cCMP transport via diffusion (extracellular to periplasm)
   2',3'-Cyclic CMP [extracellular space] <=> 2',3'-Cyclic CMP [periplasm]

4. 23cGMP transport via diffusion (extracellular to periplasm)
   2',3'-Cyclic GMP [extracellular space] <=> 2',3'-Cyclic GMP [periplasm]

5. 23cUMP transport via diffusion (extracellular to periplasm)
   2',3'-Cyclic UMP [extracellular space] <=> 2',3'-Cyclic UMP [periplasm]

6. 3 hydroxyphenylacetic acid transport via diffusion extracellular to periplasm
   3 Hydroxyphenylacetic acid [extracellular space] <=> 3 Hydroxyphenylacetic acid [periplasm]
   Genes: WP_071673220.1

7. Acetate transport via diffusion (extracellular to periplasm)
   Acetate [extracellular space] <=> Acetate [periplasm]
   Genes: WP_071672514.1 or WP_071672900.1

8. GlcNAc-anhMurNAc transport via diffusion (extracellular to periplasm)
   N-Acetyl-D-glucosamine(anhydrous)N-Acetylmuramic acid [extracellular space] <=> N-Acetyl-D-glucosamine(anhydrous)N-Acetylmuramic acid [periplasm]

9. Arsenite transport via diffusion (extracellular to periplasm)
   Arsenite [extracellular space] <=> Arsenite [periplasm]

10. L-aspartate transport via diffusion (extracellular to periplasm)
   L-Aspartate [extracellular space] <=> L-Aspartate [periplasm]

11. Butanesulfonate transport via diffusion (extracellular to periplasm)
   Butanesulfonate [extracellular space] <=> Butanesulfonate [periplasm]
   Genes: WP_071672514.1 or WP_071672900.1

12. Butyrate transport via diffusion (extracellular to periplasm)
   Butyrate (n-C4:0) [extracellular space] <=> Butyrate (n-C4:0) [periplasm]
   Genes: WP_071672514.1 or WP_071672900.1

13. Calcium (Ca+2) transport via diffusion (extracellular to periplasm), EC 3.6.3.8
   Calcium [extracellular space] <=> Calcium [periplasm]
   Genes: WP_071672514.1 or WP_071672900.1

14. Cadmium (Cd+2) transport via diffusion (extracellular to periplasm)
   Cadmium [extracellular space] <=> Cadmium [periplasm]
   Genes: WP_071672514.1 or WP_071672900.1

15. Chloride (Cl-1) transport via diffusion (extracellular to periplasm)
   Chloride [extracellular space] <=> Chloride [periplasm]
   Genes: WP_071672514.1 or WP_071672900.1

16. CO2 transport via diffusion (extracellular to periplasm)
   CO2 [extracellular space] <=> CO2 [periplasm]
   Genes: WP_071672514.1 or WP_071672900.1

17. Cobalt (Co+2) transport via diffusion (extracellular to periplasm)
   Co2+ [extracellular space] <=> Co2+ [periplasm]
   Genes: WP_071672514.1 or WP_071672900.1

18. Copper (Cu+2) transport via diffusion (extracellular to periplasm)
   Cu2+ [extracellular space] <=> Cu2+ [periplasm]
   Genes: WP_071672514.1 or WP_071672900.1

19. Copper (Cu+1) transport via diffusion (extracellular to periplasm)
   Cu+ [extracellular space] <=> Cu+ [periplasm]
   Genes: WP_071672514.1 or WP_071672900.1

20. L-cysteine transport via diffusion (extracellular to periplasm)
   L-Cysteine [extracellular space] <=> L-Cysteine [periplasm]

21. D-arabinose transport via diffusion (extracellular to periplasm)
   D Arabinose [extracellular space] <=> D Arabinose [periplasm]
   Genes: WP_071673220.1

22. Decanoate transport via diffusion (extracellular to periplasm)
   Decanoate (n-C10:0) [extracellular space] <=> Decanoate (n-C10:0) [periplasm]

23. D-lactate transport via diffusion (extracellular to periplasm)
   D-Lactate [extracellular space] <=> D-Lactate [periplasm]

24. Ethanesulfonate transport via diffusion (extracellular to periplasm)
   Ethanesulfonate [extracellular space] <=> Ethanesulfonate [periplasm]
   Genes: WP_071672514.1 or WP_071672900.1

25. Ethanol transport via diffusion (extracellular to periplasm)
   Ethanol [extracellular space] <=> Ethanol [periplasm]
   Genes: WP_071672514.1 or WP_071672900.1

26. Iron (II) transport via diffusion (extracellular to periplasm)
   Fe2+ [extracellular space] <=> Fe2+ [periplasm]
   Genes: WP_071672514.1 or WP_071672900.1

27. Iron (III) transport via diffusion (extracellular to periplasm)
   Fe3+ [extracellular space] <=> Fe3+ [periplasm]
   Genes: WP_071672514.1 or WP_071672900.1

28. Formate transport via diffusion (extracellular to periplasm)
   Formate [extracellular space] <=> Formate [periplasm]
   Genes: WP_071672514.1 or WP_071672900.1

29. D-fructuronate transport via diffusion (extracellular)
   D-Fructuronate [extracellular space] <=> D-Fructuronate [periplasm]

30. Glycero-3-phosphocholine transport via diffusion (extracellular to periplasm)
   Sn-Glycero-3-phosphocholine [extracellular space] <=> Sn-Glycero-3-phosphocholine [periplasm]

31. Glycero-3-phospho-1-inositol transport via diffusion (extracellular to periplasm)
   Sn-Glycero-3-phospho-1-inositol [extracellular space] <=> Sn-Glycero-3-phospho-1-inositol [periplasm]

32. Glycerophosphserine transport via diffusion (extracellular to periplasm)
   Glycerophosphoserine [extracellular space] <=> Glycerophosphoserine [periplasm]

33. D-galactose transport via diffusion (extracellular to periplasm)
   D-Galactose [extracellular space] <=> D-Galactose [periplasm]

34. D-galacturonate transport via diffusion (extracellular to periplasm)
   D-Galacturonate [extracellular space] <=> D-Galacturonate [periplasm]
   Genes: WP_071672514.1 or WP_071672900.1

35. Glucose transport via diffusion (extracellular to periplasm)
   D-Glucose [extracellular space] <=> D-Glucose [periplasm]

36. D-glucuronat transport via diffusion (extracellular to periplasm)
   D-Glucuronate [extracellular space] <=> D-Glucuronate [periplasm]
   Genes: WP_071672514.1 or WP_071672900.1

37. Glycerol-2-phosphate transport via diffusion (extracellular to periplasm)
   Glycerol 2-phosphate [extracellular space] <=> Glycerol 2-phosphate [periplasm]

38. Glycolate transport via diffusion (extracellular to periplasm)
   Glycolate [extracellular space] <=> Glycolate [periplasm]

39. Glycerol transport via diffusion (extracellular to periplasm)
   Glycerol [extracellular space] <=> Glycerol [periplasm]
   Genes: WP_071672514.1 or WP_071672900.1

40. H2O transport via diffusion (extracellular to periplasm)
   H2O [extracellular space] <=> H2O [periplasm]
   Genes: WP_071672514.1 or WP_071672582.1 or WP_071672900.1 (can also be spontaneous)

41. Hydrogen transport via diffusion (extracellular to periplasm)
   H2 [extracellular space] <=> H2 [periplasm]
   Genes: WP_071672514.1 or WP_071672900.1

42. 3-hydroxycinnamic acid transport via diffusion (extracellular to periplasm)
   3-hydroxycinnamic acid [extracellular space] <=> 3-hydroxycinnamic acid [periplasm]

43. L-histidine transport via diffusion (extracellular to periplasm)
   L-Histidine [extracellular space] <=> L-Histidine [periplasm]

44. Proton transport via diffusion (extracellular to periplasm)
   H+ [extracellular space] <=> H+ [periplasm]
   Genes: WP_071672514.1 or WP_071672900.1

45. Hypoxanthine transport via diffusion (extracellular to periplasm)
   Hypoxanthine [extracellular space] <=> Hypoxanthine [periplasm]
   Genes: WP_071672514.1 or WP_071672900.1

46. L-isoleucine transport via diffusion (extracellular to periplasm)
   L-Isoleucine [extracellular space] <=> L-Isoleucine [periplasm]
   Genes: WP_071672514.1 or WP_071672900.1

47. Isethionate transport via diffusion (extracellular to periplasm)
   Isethionic acid [extracellular space] <=> Isethionic acid [periplasm]
   Genes: WP_071672514.1 or WP_071672900.1

48. Potassium transport via diffusion (extracellular to periplasm)
   Potassium [extracellular space] <=> Potassium [periplasm]
   Genes: WP_071672514.1 or WP_071672900.1

49. L-alanyl-D-glutamate transport via diffusion (extracellular to periplasm)
   L-alanine-D-glutamate [extracellular space] <=> L-alanine-D-glutamate [periplasm]

50. L-leucine transport via diffusion (extracellular to periplasm)
   L-Leucine [extracellular space] <=> L-Leucine [periplasm]
   Genes: WP_071672514.1 or WP_071672900.1

51. L-lysine transport via diffusion (extracellular to periplasm)
   L-Lysine [extracellular space] <=> L-Lysine [periplasm]
   Genes: WP_071672514.1 or WP_071672900.1

52. Methanol transport via diffusion (extracellular to periplasm)
   Methanol [extracellular space] <=> Methanol [periplasm]
   Genes: WP_071672514.1 or WP_071672900.1

53. Magnesium (Mg+2) transport via diffusion (extracellular to periplasm)
   Magnesium [extracellular space] <=> Magnesium [periplasm]
   Genes: WP_071672514.1 or WP_071672900.1

54. Manganese (Mn+2) transport via diffusion (extracellular to periplasm)
   Mn2+ [extracellular space] <=> Mn2+ [periplasm]
   Genes: WP_071672514.1 or WP_071672900.1

55. Molybdate transport via diffusion (extracellular to periplasm)
   Molybdate [extracellular space] <=> Molybdate [periplasm]
   Genes: WP_071672514.1 or WP_071672900.1

56. Methanesulfonate transport via diffusion (extracellular to periplasm)
   Methanesulfonate [extracellular space] <=> Methanesulfonate [periplasm]
   Genes: WP_071672514.1 or WP_071672900.1

57. Sodium transport via diffusion (extracellular to periplasm)
   Sodium [extracellular space] <=> Sodium [periplasm]
   Genes: WP_071672514.1 or WP_071672900.1

58. Ammonia transport via diffusion (extracellular to periplasm)
   Ammonium [extracellular space] <=> Ammonium [periplasm]
   Genes: WP_071672514.1 or WP_071672900.1 (can also be spontaneous)

59. Nickel transport via diffusion (extracellular to periplasm)
   Nickel [extracellular space] <=> Nickel [periplasm]
   Genes: WP_071672514.1 or WP_071672900.1

60. Nitrite transport via diffusion (extracellular to periplasm)
   Nitrite [extracellular space] <=> Nitrite [periplasm]
   Genes: WP_071672514.1 or WP_071672900.1

61. Nitrate transport via diffusion (extracellular to periplasm)
   Nitrate [extracellular space] <=> Nitrate [periplasm]
   Genes: WP_071672514.1 or WP_071672900.1

62. Octanoate transport via diffusion (extracellular to periplasm)
   Octanoate (n-C8:0) [extracellular space] <=> Octanoate (n-C8:0) [periplasm]

63. Phosphate transport via diffusion (extracellular to periplasm)
   Phosphate [extracellular space] <=> Phosphate [periplasm]
   Genes: WP_071672514.1 or WP_071672900.1

64. Propionate transport via diffusion
   Propionate (n-C3:0) [extracellular space] <=> Propionate (n-C3:0) [periplasm]
   Genes: WP_071672514.1 or WP_071672900.1

65. L-Prolinylglycine transport via diffusion (extracellular to periplasm)
   L-Prolinylglycine [extracellular space] <=> L-Prolinylglycine [periplasm]

66. Putrescine transport via diffusion (extracellular to periplasm)
   Putrescine [extracellular space] <=> Putrescine [periplasm]

67. Pyruvate transport via diffusion (extracellular to periplasm)
   Pyruvate [extracellular space] <=> Pyruvate [periplasm]
   Genes: WP_071672514.1 or WP_071672900.1

68. Ribose transport via diffusion (extracellular to periplasm)
   D-Ribose [extracellular space] <=> D-Ribose [periplasm]

69. L-serine transport via diffusion (extracellular to periplasm)
   L-Serine [extracellular space] <=> L-Serine [periplasm]

70. Sulfate transport via diffusion (extracellular to periplasm)
   Sulfate [extracellular space] <=> Sulfate [periplasm]
   Genes: WP_071672514.1 or WP_071672900.1

71. Spermidine transport via diffusion (extracellular to periplasm)
   Spermidine [extracellular space] <=> Spermidine [periplasm]

72. Sucrose transport transport via diffusion (extracellular to periplasm)
   Sucrose [extracellular space] <=> Sucrose [periplasm]

73. Sulfoaceate transport via diffusion (extracellular to periplasm)
   Sulfoacetate [extracellular space] <=> Sulfoacetate [periplasm]
   Genes: WP_071672514.1 or WP_071672900.1

74. Taurine transport via diffusion (extracellular to periplasm)
   Taurine [extracellular space] <=> Taurine [periplasm]
   Genes: WP_071672514.1 or WP_071672900.1

75. L-tyrosine transport via diffusion (extracellular to periplasm)
   L-Tyrosine [extracellular space] <=> L-Tyrosine [periplasm]

76. L-valine transport via diffusion (extracellular to periplasm)
   L-Valine [extracellular space] <=> L-Valine [periplasm]
   Genes: WP_071672514.1 or WP_071672900.1

77. D-xylose transport via diffusion (extracellular to periplasm)
   D-Xylose [extracellular space] <=> D-Xylose [periplasm]

78. Zinc (Zn+2) transport via diffusion (extracellular to periplasm)
   Zinc [extracellular space] <=> Zinc [periplasm]
   Genes: WP_071672514.1 or WP_071672900.1

Subsystem: Transport, Outer Membrane Porin